Organism: Triticum spelta subsp. spelta

Inferred computationally, by protein orthology, from the curated rice pathway; names of forms and residue numbers follow that pathway's proteins.

Steps in order:

(1) Ent-kaurene oxidase
Inputs: ent-kaur-16-ene + O2 + NADPH + H+
Outputs: H2O + NADP+ + ent-kaur-16-en-19-ol
Location: cytosol
Where:
  ent-kaur-16-ene = ent-kaurene
Next: step 2

(2) ent-kaur-16-en-19-ol+NADPH+H++O2->ent-kaur-16-en-19-al+NADP++H2O
Inputs: ent-kaur-16-en-19-ol + NADPH + H+ + O2
Outputs: ent-kaur-16-en-19-al + NADP+ + H2O
Location: cytosol
Next: step 3

(3) ent-kaur-16-en-19-al+NADPH+H++O2->ent-kaurenoate+NADP++H2O
Inputs: ent-kaur-16-en-19-al + NADPH + H+ + O2
Outputs: ent-kaurenoate + NADP+ + H2O
Location: cytosol
Enzyme or catalyst: Ent-kaurene oxidase [endoplasmic reticulum membrane], ent-kaurene oxidase activity (EC 1.14.14.86)
Where:
  ent-kaurenoate = ent-kaur-16-en-19-oic acid
  Ent-kaurene oxidase = any of Homologues of ent-kaurene oxidase
  Homologues of ent-kaurene oxidase = any of TraesTSP7D01G395600, TraesTSP2B01G488800, TraesTSP7A01G391200, TraesTSP2B01G483900, TraesTSP2D01G465200, TraesTSP2A01G460900, TraesTSP7B01G284800, TraesTSP7A01G391100, TraesTSP2B01G488900
Next: step 4

(4) Ent-kaurenoic acid oxidase
Inputs: ent-kaurenoate + O2 + NADPH + H+
Outputs: ent-7-alpha-hydroxykaurenoate + H2O + NADP+
Location: cytosol
Enzyme or catalyst: Homologues of Ent-kaurenoic acid oxidase (LOC_OS06G02019.1), ent-kaurenoic acid monooxygenase activity (EC 1.14.14.107)
Where:
  ent-7-alpha-hydroxykaurenoate = ent-7alpha-hydroxykaur-16-en-19-oic acid
  Homologues of Ent-kaurenoic acid oxidase (LOC_OS06G02019.1) = any of TraesTSP7D01G026300, TraesTSP4A01G494600, TraesTSP7A01G029700
Next: step 5

(5) ent-7-alpha-hydroxykaurenoate+NADPH+H++O2->GA12-aldehyde+NADP++H2O
Inputs: ent-7-alpha-hydroxykaurenoate + NADPH + H+ + O2
Outputs: GA12-aldehyde + NADP+ + H2O
Location: cytosol
Enzyme or catalyst: Homologues of Ent-kaurenoic acid oxidase (LOC_OS06G02019.1), obsolete ent-7-alpha-hydroxykaurenoate oxidase activity
Where:
  GA12-aldehyde = gibberellin A12 aldehyde
Next: step 6

(6) GA12-aldehyde+NADPH+O2->GA12+NADP++H2O
Inputs: GA12-aldehyde + NADPH + H+ + O2
Outputs: GA12 + NADP+ + H2O
Location: cytosol
Enzyme or catalyst: Homologues of Ent-kaurenoic acid oxidase (LOC_OS06G02019.1), obsolete gibberellin 12-aldehyde oxidase activity
Where:
  GA12 = gibberellin A12

Participating genes (12): TraesTSP2A01G460900, TraesTSP2B01G483900, TraesTSP2B01G488800, TraesTSP2B01G488900, TraesTSP2D01G465200, TraesTSP4A01G494600, TraesTSP7A01G029700, TraesTSP7A01G391100, TraesTSP7A01G391200, TraesTSP7B01G284800, TraesTSP7D01G026300, TraesTSP7D01G395600

Name of the pathway: GA12 biosynthesis
Plant Reactome R-TSP-1119557; GO: gibberellin 12 biosynthetic process (GO:0033470)

Part of: Hormone signaling, transport, and metabolism